# Photosynthesis > photophosphorylation > cytochrome b6/f complex > assembly > CCB cytochrome b6 maturation system (system IV) > assembly factor (CCB1)

Organism: Utricularia gibba
Source: MapMan bin assignment (PLAZA 5.0)

Genes assigned to this bin (1):
- unitig_32.g11883

Identifier: 1.1.2.9.1.1
Parent bin: Photosynthesis > photophosphorylation > cytochrome b6/f complex > assembly > CCB cytochrome b6 maturation system (system IV)
